A KEGG organism pathway
Organism: Leptonychotes weddellii (Weddell seal) (Eukaryotes > Animals > Mammals > Carnivora)
Genes are placed on KEGG's reference pathway by orthology. The organism may not use every step.

[Interactions and regulation (reference wiring, genes placed by orthology)]
- STK11 activates PRKAA1/PRKAA2.
- PRKAA1/PRKAA2 activates the complex of TSC2 + TSC1.
- The complex of TSC2 + TSC1 inhibits RHEB.
- RHEB activates the complex of RPTOR + MTOR + MLST8.
- The complex of RPTOR + MTOR + MLST8 inhibits EIF4EBP1 by phosphorylation.
- EIF4EBP1 inhibits EIF4E group (EIF4E, EIF4E2, EIF4E1B, 102726827 [EIF4E]).
- AMP activates PRKAA1/PRKAA2.
- DDIT4 indirectly activates the complex of TSC2 + TSC1.
- MTOR activates RPS6KB2/RPS6KB1 by phosphorylation.
- RPS6KB2/RPS6KB1 activates EIF4B/115938537 [EIF4B] and 102729427 [RP-S6e] by phosphorylation.
- EGF group (EGF, TGFA, EREG, AREG, FGF2, FGF10, FGF20, FGF8, FGF22, FGF4, FGF5, FGF6, FGF16, FGF7, FGF9, FGF17, FGF18, FGF19, FGF21, FGF23, NGF, BDNF, NTF3, NTF4, INS, IGF1, IGF2, PDGFA, PDGFB, PDGFD, PDGFC, CSF1, KITLG, FLT3LG, VEGFA, VEGFB, PGF, VEGFC, VEGFD, HGF, ANGPT1, ANGPT2, ANGPT4, EFNA5, EFNA4, EFNA1, EFNA3, GDNF, NRTN, PSPN, 102749895 [FGF1], 102733219 [FGF]) activates ERBB3 group (ERBB3, ERBB4, FGFR1, FGFR2, FGFR3, FGFR4, NGFR, NTRK1, NTRK2, INSR, PDGFRA, PDGFRB, CSF1R, KIT, FLT3, FLT1, FLT4, KDR, MET, TEK, EPHA2, RET, 102731850 [IGF1R]).
- ERBB3 group activates GRB2 and IRS1.
- GRB2 activates SOS2/SOS1.
- SOS2/SOS1 activates HRAS group (HRAS, KRAS, NRAS, 115936553 [HRAS]).
- HRAS group activates RAF1 and PIK3CB group (PIK3CB, PIK3CD, PIK3CA, PIK3R2, PIK3R3, PIK3R1).
- RAF1 activates MAP2K1/MAP2K2 by phosphorylation.
- MAP2K1/MAP2K2 activates MAPK1/MAPK3 by phosphorylation.
- PIK3CB group activates Phosphatidylinositol-3,4,5-trisphosphate.
- Phosphatidylinositol-3,4,5-trisphosphate activates AKT3/AKT2/AKT1.
- AKT3/AKT2/AKT1 activates NOS3/102741156 [NOS3], CREB1 group (CREB1, ATF2, ATF4, CREB3L2, CREB3, CREB3L4, CREB3L3, CREB3L1, ATF6B), IKBKG/CHUK/IKBKB and MDM2 by phosphorylation.
- AKT3/AKT2/AKT1 inhibits RAF1, GSK3B, CDKN1A, CDKN1B, FOXO3, BAD, CASP9, the complex of TSC2 + TSC1 and NR4A1 by phosphorylation.
- GSK3B inhibits GYS2/GYS1, MYC and CCND1 by phosphorylation.
- CDKN1B inhibits the complex of CDK2/CDK4/CDK6 + CCND1 group (CCND1, CCND2, CCND3, CCNE1, CCNE2).
- CDKN1A inhibits the complex of CDK2/CDK4/CDK6 + CCND1 group.
- BAD inhibits BCL2L1 and BCL2.
- FOXO3 induces expression of CDKN1B, RBL2, PCK1/PCK2, G6PC2/G6PC3/G6PC, 102745146 [TNFSF6] and BCL2L11.
- NR4A1 inhibits RXRA and BCL2.
- IKBKG/CHUK/IKBKB indirectly activates NFKB1/RELA.
- NFKB1/RELA induces expression of BCL2L1 and MYB.
- CREB1 group induces expression of BCL2 and MCL1.
- MDM2 inhibits TP53.
- IRS1 activates PIK3CB group.
- TLR2/TLR4 activates RAC1.
- RAC1 activates PIK3CB group.
- PPP2CB group (PPP2CB, PPP2R1A, PPP2R1B, PPP2R2D, PPP2R2C, PPP2R2A, PPP2R3A, PPP2R3C, PPP2R3B, PPP2R5E, PPP2R5B, PPP2R5C, PPP2R5A, PPP2R5D) inhibits AKT3/AKT2/AKT1 by dephosphorylation.
- PRL group (PRL, OSM, IL2, IL3, IL6, IL4, IL7, IFNB1, CSF3, 102740189 [GH], 102727550 [IFNA], 102747471 [IFNA], 102747757 [IFNA], 102748540 [IFNA], 102749740 [IFNA], 102750324 [IFNA]) activates the complex of PRLR group (PRLR, OSMR, IL2RA, IL2RB, IL2RG, IL3RA, IL6R, IL4R, IL7R, IFNAR1, EPOR, CSF3R, 102740053 [GHR], 102750819 [IFNAR2]) + JAK1/JAK2/JAK3.
- The complex of CD19 + PIK3AP1/102733908 [PIK3AP1] activates PIK3CB group.
- SYK activates CD19 by phosphorylation.
- JAK1/JAK2/JAK3 activates PIK3CB group.
- VWF group (VWF, THBS1, COMP, THBS3, THBS4, THBS2, LAMC1, LAMB1, LAMA1, FN1, COL1A2, COL1A1, COL2A1, COL4A5, COL4A2, COL4A3, COL4A4, COL4A6, COL6A3, COL6A2, COL6A1, COL6A5, COL9A1, COL9A3, COL9A2, LAMA5, LAMA3, LAMA4, LAMB2, LAMB3, LAMB4, LAMC2, CHAD, RELN, SPP1, VTN, IBSP, 102729200 [COL4A], 102747210 [COL6A], 102747503 [COL6A], 102741686 [TN]) activates the complex of ITGA2B group (ITGA2B, ITGA1, ITGA2, ITGA3, ITGA4, ITGA5, ITGA6, ITGAV, ITGA7, ITGA8, ITGA10, ITGA11) + ITGB1 group (ITGB1, ITGB3, ITGB4, ITGB6, ITGB7, ITGB8) + PTK2.
- PTK2 activates PIK3CB group.
- MAGI2 activates PTEN.
- PTEN inhibits Phosphatidylinositol-3,4,5-trisphosphate by dephosphorylation.
- The complex of HSP90AB1 group (HSP90AB1, HSP90B1, 102737467 [HSP90A], 102748431 [HSP90A]) + CDC37 activates AKT3/AKT2/AKT1.
- CRTC2 activates AKT3/AKT2/AKT1 by phosphorylation.
- PHLPP2/PHLPP1 inhibits AKT3/AKT2/AKT1 by dephosphorylation.
- TCL1A/TCL1B/MTCP1 activates AKT3/AKT2/AKT1.
- YWHAB group (YWHAB, YWHAZ, YWHAE, YWHAG, YWHAH) inhibits FOXO3 and BAD.
- The complex of GNB1 group (GNB1, GNB2, GNB3, GNB4, GNB5, GNG2, GNG3, GNG4, GNG5, GNG7, GNG8, GNG10, GNG11, GNG12, GNG14, GNG13, GNGT1, GNGT2, 102745475 [GNB1], 102735164 [GNG5], 102748197 [GNG5]) + F2R group (F2R, CHRM1, CHRM2, LPAR1, LPAR2, LPAR3, LPAR4, LPAR5, LPAR6) activates PIK3CG/PIK3R6.
- PIK3CG/PIK3R6 activates Phosphatidylinositol-3,4,5-trisphosphate.

[Genes]
- GYS2 (102729895): glycogen [starch] synthase, liver [K00693; EC 2.4.1.11]
- GYS1 (102750002): glycogen [starch] synthase, muscle [K00693; EC 2.4.1.11]
- PIK3CB (102738988): phosphatidylinositol 4,5-bisphosphate 3-kinase catalytic subunit beta isoform isoform X1 [K00922; EC 2.7.1.153]
- PIK3CD (102743753): phosphatidylinositol 4,5-bisphosphate 3-kinase catalytic subunit delta isoform isoform X4 [K00922; EC 2.7.1.153]
- PIK3CA (102749194): phosphatidylinositol 4,5-bisphosphate 3-kinase catalytic subunit alpha isoform [K00922; EC 2.7.1.153]
- G6PC2 (102736031): glucose-6-phosphatase 2 [K01084; EC 3.1.3.9]
- G6PC3 (102744847): glucose-6-phosphatase 3 isoform X1 [K01084; EC 3.1.3.9]
- G6PC (102747580): glucose-6-phosphatase [K01084; EC 3.1.3.9]
- PTEN (102744825): phosphatidylinositol 3,4,5-trisphosphate 3-phosphatase and dual-specificity protein phosphatase PTEN isoform X1 [K01110; EC 3.1.3.16, 3.1.3.48, 3.1.3.67]
- PCK1 (102742573): phosphoenolpyruvate carboxykinase, cytosolic [GTP] [K01596; EC 4.1.1.32]
- PCK2 (102745780): phosphoenolpyruvate carboxykinase [GTP], mitochondrial [K01596; EC 4.1.1.32]
- CDK4 (102746891): cyclin-dependent kinase 4 isoform X1 [K02089; EC 2.7.11.22]
- CDK6 (102737670): cyclin-dependent kinase 6 [K02091; EC 2.7.11.22]
- BAD (102728568): bcl2-associated agonist of cell death [K02158]
- BCL2 (102744561): apoptosis regulator Bcl-2 [K02161]
- CDK2 (102732832): cyclin-dependent kinase 2 isoform X1 [K02206; EC 2.7.11.22]
- MCL1 (102728269): myeloid leukemia cell differntiation protein MCL-1 [K02539]
- NFKB1 (102732435): nuclear factor NF-kappa-B p105 subunit-like [K02580]
- NGF (102746197): beta-nerve growth factor [K02582]
- NGFR (102746822): tumor necrosis factor receptor superfamily member 16 [K02583]
- PIK3R2 (102726443): phosphatidylinositol 3-kinase regulatory subunit beta [K02649]
- PIK3R3 (102728383): phosphoinositide-3-kinase regulatory subunit alpha/beta/delta [K02649]
- PIK3R1 (102751021): phosphatidylinositol 3-kinase regulatory subunit alpha isoform X1 [K02649]
- HRAS (102735541): GTPase HRas [K02833]
- 115936553: GTPase HRas [K02833]
- 102729427: 40S ribosomal protein S6 [K02991]
- GSK3B (102742516): glycogen synthase kinase-3 beta isoform X1 [K03083; EC 2.7.11.26]
- SOS2 (102741455): son of sevenless homolog 2 [K03099]
- SOS1 (102745822): LOW QUALITY PROTEIN: son of sevenless homolog 1 [K03099]
- NTRK1 (102727057): high affinity nerve growth factor receptor [K03176; EC 2.7.10.1]
- EIF4B (102744343): translation initiation factor 4B [K03258]
- 115938537: translation initiation factor 4B [K03258]
- 102726827: translation initiation factor 4E [K03259]
- EIF4E (102729367): translation initiation factor 4E [K03259]
- EIF4E2 (102736950): translation initiation factor 4E [K03259]
- EIF4E1B (102748658): translation initiation factor 4E [K03259]
- PPP2R1A (102732031): serine/threonine-protein phosphatase 2A 65 kDa regulatory subunit A alpha isoform isoform X1 [K03456]
- PPP2R1B (102748566): serine/threonine-protein phosphatase 2A 65 kDa regulatory subunit A beta isoform isoform X1 [K03456]
- VWF (102727918): von Willebrand factor [K03900]
- F2R (102737791): proteinase-activated receptor 1 [K03914]
- 102737467: heat shock protein HSP 90-alpha-like [K04079]
- HSP90AB1 (102741337): heat shock protein HSP 90-beta [K04079]
- 102748431: LOW QUALITY PROTEIN: heat shock protein HSP 90-alpha-like [K04079]
- CHRM1 (102748632): muscarinic acetylcholine receptor M1 [K04129]
- CHRM2 (102738226): muscarinic acetylcholine receptor M2 [K04130]
- LPAR6 (102735793): lysophosphatidic acid receptor 6 [K04273]
- LPAR4 (102726033): lysophosphatidic acid receptor 4 [K04275]
- LPAR1 (102729934): lysophosphatidic acid receptor 1 [K04289]
- LPAR2 (102734002): lysophosphatidic acid receptor 2 [K04291]
- LPAR3 (102734069): lysophosphatidic acid receptor 3 [K04294]
- GNG12 (102736718): guanine nucleotide-binding protein G(I)/G(S)/G(O) subunit gamma-12 [K04347]
- GNG14 (102748147): putative guanine nucleotide-binding protein G(I)/G(S)/G(O) subunit gamma-14 [K04347]
- PPP2R2D (102730629): serine/threonine-protein phosphatase 2A 55 kDa regulatory subunit B delta isoform [K04354]
- PPP2R2C (102731291): protein phosphatase 2, regulatory subunit B, gamma [K04354]
- PPP2R2A (102732583): serine/threonine-protein phosphatase 2A 55 kDa regulatory subunit B alpha isoform isoform X1 [K04354]
- BDNF (102730927): brain-derived neurotrophic factor [K04355]
- NTF3 (102725990): neurotrophin 3 [K04356]
- EGF (102742915): pro-epidermal growth factor isoform X1 [K04357]
- FGF10 (102726457): fibroblast growth factor 10 [K04358]
- FGF20 (102729385): fibroblast growth factor 20 [K04358]
- FGF8 (102730111): fibroblast growth factor 8 [K04358]
- FGF22 (102730845): fibroblast growth factor 22 isoform X2 [K04358]
- 102733219: fibroblast growth factor 5-like [K04358]
- FGF4 (102738127): fibroblast growth factor 4 [K04358]
- FGF5 (102746981): fibroblast growth factor 5 [K04358]
- FGF6 (102747841): fibroblast growth factor 6 [K04358]
- FGF16 (102748200): fibroblast growth factor 16 [K04358]
- FGF7 (102749151): fibroblast growth factor 7 isoform X1 [K04358]
- FGF9 (102749207): fibroblast growth factor 9 [K04358]
- FGF17 (102749300): fibroblast growth factor 17 isoform X1 [K04358]
- FGF18 (102749402): fibroblast growth factor 18 [K04358]
- FGF18 (102750047): fibroblast growth factor 18 [K04358]
- PDGFA (102739254): platelet-derived growth factor subunit A [K04359]
- NTRK2 (102741802): BDNF/NT-3 growth factors receptor [K04360; EC 2.7.10.1]
- FGFR1 (102734086): fibroblast growth factor receptor 1 [K04362; EC 2.7.10.1]
- PDGFRA (102746830): platelet-derived growth factor receptor alpha isoform X2 [K04363; EC 2.7.10.1]
- GRB2 (102743972): growth factor receptor-bound protein 2 [K04364]
- RAF1 (102726914): RAF proto-oncogene serine/threonine-protein kinase isoform X1 [K04366; EC 2.7.11.1]
- MAP2K1 (102750302): dual specificity mitogen-activated protein kinase kinase 1 [K04368; EC 2.7.12.2]
- MAP2K2 (102745982): dual specificity mitogen-activated protein kinase kinase 2 [K04369; EC 2.7.12.2]
- MAPK1 (102727849): mitogen-activated protein kinase 1 [K04371; EC 2.7.11.24]
- MAPK3 (102730012): mitogen-activated protein kinase 3 [K04371; EC 2.7.11.24]
- ATF4 (102744591): cyclic AMP-dependent transcription factor ATF-4 [K04374]
- MYC (102739954): myc proto-oncogene protein isoform X1 [K04377]
- PPP2CB (102741460): serine/threonine-protein phosphatase 2A catalytic subunit beta isoform [K04382; EC 3.1.3.16]
- 102745146: tumor necrosis factor ligand superfamily member 6-like [K04389]
- RAC1 (102733229): ras-related C3 botulinum toxin substrate 1 [K04392]
- CASP9 (102725545): caspase-9-like [K04399; EC 3.4.22.62]
- JAK2 (102745262): tyrosine-protein kinase JAK2 isoform X1 [K04447; EC 2.7.10.2]
- ATF2 (102746508): cyclic AMP-dependent transcription factor ATF-2 isoform X1 [K04450]
- TP53 (102726420): cellular tumor antigen p53 [K04451]
- AKT3 (102734291): RAC-gamma serine/threonine-protein kinase isoform X1 [K04456; EC 2.7.11.1]
- AKT2 (102747309): RAC-beta serine/threonine-protein kinase isoform X1 [K04456; EC 2.7.11.1]
- AKT1 (102749871): RAC-alpha serine/threonine-protein kinase isoform X2 [K04456; EC 2.7.11.1]
- NR4A1 (102728961): nuclear receptor subfamily 4 group A member 1 [K04465]
- NR4A1 (102732653): nuclear receptor subfamily 4 group A member 1 [K04465]
- CHUK (102728853): inhibitor of nuclear factor kappa-B kinase subunit alpha isoform X1 [K04467; EC 2.7.11.10]
- CCND1 (102747216): G1/S-specific cyclin-D1 [K04503]
- INS (102747637): insulin [K04526]
- INSR (102730888): insulin receptor [K04527; EC 2.7.10.1]
- GNB1 (102733062): guanine nucleotide-binding protein G(I)/G(S)/G(T) subunit beta-1 [K04536]
- 102745475: guanine nucleotide-binding protein G(I)/G(S)/G(T) subunit beta-1 [K04536]
- GNB2 (102740677): guanine nucleotide-binding protein G(I)/G(S)/G(T) subunit beta-2 [K04537]
- GNB4 (102733448): guanine nucleotide-binding protein subunit beta-4 [K04538]
- GNB5 (102725604): guanine nucleotide-binding protein subunit beta-5 [K04539]
- GNG3 (102744808): guanine nucleotide-binding protein G(I)/G(S)/G(O) subunit gamma-3 [K04540]
- GNG4 (102747228): guanine nucleotide-binding protein G(I)/G(S)/G(O) subunit gamma-4 [K04541]
- GNG5 (102732481): guanine nucleotide-binding protein G(I)/G(S)/G(O) subunit gamma-5 [K04542]
- 102735164: guanine nucleotide-binding protein G(I)/G(S)/G(O) subunit gamma-5 [K04542]
- 102748197: guanine nucleotide-binding protein G(I)/G(S)/G(O) subunit gamma-5 [K04542]
- GNG7 (102749236): guanine nucleotide-binding protein G(I)/G(S)/G(O) subunit gamma-7 [K04543]
- GNG8 (102731100): guanine nucleotide-binding protein G(I)/G(S)/G(O) subunit gamma-8 [K04544]
- GNG10 (102729125): guanine nucleotide-binding protein G(I)/G(S)/G(O) subunit gamma-10 [K04545]
- GNG11 (102742669): guanine nucleotide-binding protein G(I)/G(S)/G(O) subunit gamma-11 [K04546]
- GNG13 (102739395): guanine nucleotide-binding protein G(I)/G(S)/G(O) subunit gamma-13 isoform X2 [K04547]
- GNGT1 (102743177): guanine nucleotide-binding protein G(T) subunit gamma-T1 [K04548]
- GNGT2 (102735798): guanine nucleotide-binding protein G(I)/G(S)/G(O) subunit gamma-T2 isoform X2 [K04549]
- BCL2L1 (102727356): bcl-2-like protein 1 [K04570]
- COMP (102730707): cartilage oligomeric matrix protein [K04659]
- THBS3 (102732474): thrombospondin-3 isoform X1 [K04659]
- THBS4 (102736544): thrombospondin-4 [K04659]
- THBS2 (102750265): thrombospondin-2 [K04659]
- RPS6KB2 (102729021): ribosomal protein S6 kinase beta-2 isoform X1 [K04688; EC 2.7.11.1]
- RPS6KB1 (102729360): ribosomal protein S6 kinase beta-1 [K04688; EC 2.7.11.1]
- RELA (102739707): transcription factor p65 [K04735]
- IL3 (102725784): interleukin-3 [K04736]
- IL3RA (102749985): interleukin-3 receptor subunit alpha isoform X1 [K04737]
- IL6R (102746903): interleukin-6 receptor subunit alpha [K05055]
- OSMR (102736796): oncostatin M receptor [K05057]
- CSF3R (102728378): granulocyte colony-stimulating factor receptor-like [K05061]
- CSF3R (102743193): granulocyte colony-stimulating factor receptor [K05061]
- IL2RA (102727813): interleukin-2 receptor subunit alpha [K05068]
- IL2RB (102733398): interleukin-2 receptor subunit beta isoform X2 [K05069]
- IL2RG (102741990): cytokine receptor common subunit gamma isoform X1 [K05070]
- IL4R (102741941): interleukin-4 receptor subunit alpha isoform X1 [K05071]
- IL7R (102746381): interleukin-7 receptor subunit alpha [K05072]
- EPOR (102750188): erythropoietin receptor [K05079]
- 102740053: growth hormone receptor [K05080]
- PRLR (102746684): prolactin receptor [K05081]
- ERBB3 (102735234): receptor tyrosine-protein kinase erbB-3 isoform X1 [K05084; EC 2.7.10.1]
- ERBB4 (102747863): receptor tyrosine-protein kinase erbB-4 [K05085; EC 2.7.10.1]
- 102731850: insulin-like growth factor 1 receptor [K05087; EC 2.7.10.1]
- PDGFRB (102740115): platelet-derived growth factor receptor beta [K05089; EC 2.7.10.1]
- CSF1R (102738903): macrophage colony-stimulating factor 1 receptor [K05090; EC 2.7.10.1]
- KIT (102726034): mast/stem cell growth factor receptor Kit [K05091; EC 2.7.10.1]
- FLT3 (102737729): receptor-type tyrosine-protein kinase FLT3 [K05092; EC 2.7.10.1]
- FGFR2 (102734583): fibroblast growth factor receptor 2 [K05093; EC 2.7.10.1]
- FGFR3 (102747964): fibroblast growth factor receptor 3 isoform X8 [K05094; EC 2.7.10.1]
- FGFR4 (102745341): fibroblast growth factor receptor 4 isoform X2 [K05095; EC 2.7.10.1]
- FLT1 (102737429): vascular endothelial growth factor receptor 1 [K05096; EC 2.7.10.1]
- FLT4 (102735323): vascular endothelial growth factor receptor 3 [K05097; EC 2.7.10.1]
- KDR (102726334): vascular endothelial growth factor receptor 2 [K05098; EC 2.7.10.1]
- MET (102735430): hepatocyte growth factor receptor isoform X1 [K05099; EC 2.7.10.1]
- EPHA2 (102732256): ephrin type-A receptor 2 [K05103; EC 2.7.10.1]
- TEK (102737690): angiopoietin-1 receptor isoform X1 [K05121; EC 2.7.10.1]
- RET (102727050): proto-oncogene tyrosine-protein kinase receptor Ret [K05126; EC 2.7.10.1]
- IFNAR1 (102734634): interferon alpha/beta receptor 1 [K05130]
- 102750819: interferon alpha/beta receptor 2-like [K05131]
- IL6 (102745902): interleukin-6 isoform X1 [K05405]
- 102727550: interferon alpha-1/2-like [K05414]
- 102747471: interferon alpha-1/2-like [K05414]
- 102747757: interferon alpha-1/2-like [K05414]
- 102748540: LOW QUALITY PROTEIN: interferon alpha-14 [K05414]
- 102749740: LOW QUALITY PROTEIN: interferon alpha-2-like [K05414]
- 102750324: interferon alpha-2-like [K05414]
- IFNB1 (102748842): interferon beta [K05415]
- OSM (102729555): oncostatin M [K05418]
- CSF3 (102744913): granulocyte colony-stimulating factor [K05423]
- IL2 (102742200): interleukin-2 [K05429]
- IL4 (102750729): interleukin-4 [K05430]
- IL7 (102729985): interleukin-7 isoform X2 [K05431]
- 102740189: growth hormone [K05438]
- PRL (102743308): prolactin [K05439]
- VEGFA (102740057): vascular endothelial growth factor A isoform X1 [K05448]
- VEGFC (102745986): vascular endothelial growth factor C isoform X1 [K05449]
- VEGFD (102746991): vascular endothelial growth factor D [K05449]
- PDGFD (102742552): platelet-derived growth factor D isoform X1 [K05450]
- PDGFC (102745087): platelet-derived growth factor C isoform X1 [K05450]
- GDNF (102737253): glial cell line-derived neurotrophic factor isoform X1 [K05452]
- CSF1 (102741318): macrophage colony-stimulating factor 1 [K05453]
- FLT3LG (102729805): fms-related tyrosine kinase 3 ligand [K05454]
- IGF1 (102728602): insulin-like growth factor I isoform X3 [K05459]
- HGF (102740930): hepatocyte growth factor isoform X1 [K05460]
- KITLG (102748981): KIT ligand [K05461]
- EFNA5 (102728392): ephrin-A5 [K05462]
- EFNA4 (102733359): ephrin-A4-like [K05462]
- EFNA1 (102735767): ephrin-A1 isoform X1 [K05462]
- EFNA3 (102736268): ephrin-A3 [K05462]
- ANGPT1 (102749438): angiopoietin 1 [K05465]
- ANGPT2 (102737601): angiopoietin 2 [K05466]
- ANGPT4 (102728563): angiopoietin 4 [K05467]
- MAGI2 (115944793): atrophin-1 interacting protein 1 [K05629]
- LAMC1 (102749714): laminin, gamma 1 [K05635]
- LAMB1 (102744255): laminin, beta 1 [K05636]
- LAMA1 (102728446): laminin, alpha 1/2 [K05637]
- FN1 (102730856): fibronectin isoform X1 [K05717]
- ITGB1 (102746281): integrin beta-1 [K05719]
- PTK2 (102734509): focal adhesion kinase 1 isoform X1 [K05725; EC 2.7.10.2]
- SYK (102734956): tyrosine-protein kinase SYK isoform X1 [K05855; EC 2.7.10.2]
- CREB1 (102748542): cyclic AMP-responsive element-binding protein 1 isoform X1 [K05870]
- PKN1 (102740492): serine/threonine-protein kinase N1 [K06071; EC 2.7.11.13]
- COL1A2 (102736133): collagen alpha-2(I) chain [K06236]
- COL1A1 (102742903): collagen alpha-1(I) chain [K06236]
- COL4A5 (102725730): collagen alpha-5(IV) chain isoform X1 [K06237]
- COL4A2 (102728910): collagen alpha-2(IV) chain-like [K06237]
- 102729200: collagen alpha-1(IV) chain [K06237]
- COL4A3 (102736595): collagen alpha-3(IV) chain [K06237]
- COL4A4 (102736912): collagen alpha-4(IV) chain [K06237]
- COL4A6 (102748819): collagen alpha-6(IV) chain [K06237]
- COL6A3 (102730904): collagen alpha-3(VI) chain isoform X4 [K06238]
- COL6A2 (102745812): collagen alpha-2(VI) chain isoform X2 [K06238]
- COL6A1 (102746124): collagen alpha-1(VI) chain [K06238]
- COL6A5 (102746302): collagen alpha-5(VI) chain isoform X1 [K06238]
- 102747210: collagen alpha-4(VI) chain-like [K06238]
- 102747503: collagen alpha-6(VI) chain-like [K06238]
- LAMA5 (102729571): laminin, alpha 3/5 [K06240]
- LAMA3 (102736058): laminin, alpha 3/5 [K06240]
- LAMA4 (102740334): laminin, alpha 4 [K06241]
- LAMB2 (102726074): laminin, beta 2 [K06243]
- LAMB3 (102738218): laminin, beta 3 [K06244]
- LAMB4 (102727666): laminin, beta 4 [K06245]
- LAMC2 (102751016): laminin, gamma 2 [K06246]
- CHAD (102737810): chondroadherin [K06248]
- RELN (102742960): reelin [K06249; EC 3.4.21.-]
- SPP1 (102747416): secreted phosphoprotein 1 [K06250]
- VTN (102743894): vitronectin [K06251]
- 102741686: tenascin-X-like isoform X1 [K06252]
- IBSP (102746314): integrin binding sialoprotein [K06253]
- CD19 (102740776): B-lymphocyte antigen CD19 [K06465]
- ITGA2B (102749767): integrin alpha-IIb-like [K06476]
- ITGA1 (102731455): integrin alpha-1 [K06480]
- ITGA2 (102731760): integrin alpha-2 [K06481]
- ITGA3 (102749718): integrin alpha-3 [K06482]
- ITGA4 (102738710): integrin alpha-4 [K06483]
- ITGA5 (102745209): integrin alpha-5 [K06484]
- ITGA6 (102740963): integrin alpha-6 [K06485]
- ITGAV (102735999): integrin alpha-V [K06487]
- ITGB3 (102740981): integrin beta-3 [K06493]
- ITGB4 (102732344): integrin beta-4 isoform X1 [K06525]
- ITGA7 (102727770): integrin alpha-7 isoform X8 [K06583]
- ITGA8 (102734961): integrin alpha-8 [K06584]
- ITGA10 (102748026): integrin alpha-10 isoform X1 [K06586]
- ITGA11 (102731441): integrin alpha-11 isoform X1 [K06587]
- ITGB6 (102728361): integrin beta-6 [K06589]
- ITGB7 (102727837): integrin beta-7 [K06590]
- ITGB8 (102731120): integrin beta-8 [K06591]
- CDKN1B (102749650): cyclin-dependent kinase inhibitor 1B [K06624]
- CDKN1A (102737261): cyclin-dependent kinase inhibitor 1 [K06625]
- CCNE1 (102740596): G1/S-specific cyclin-E1 [K06626]
- CCNE2 (102746341): G1/S-specific cyclin-E2 [K06626]
- YWHAE (102750756): 14-3-3 protein epsilon isoform X1 [K06630]
- MDM2 (102730468): E3 ubiquitin-protein ligase Mdm2 isoform X1 [K06643; EC 2.3.2.27]
- PRKAA1 (102730745): 5'-AMP-activated protein kinase catalytic subunit alpha-1 isoform X1 [K07198; EC 2.7.11.31]
- PRKAA2 (102751042): 5'-AMP-activated protein kinase catalytic subunit alpha-2 isoform X1 [K07198; EC 2.7.11.31]
- MTOR (102739884): serine/threonine-protein kinase mTOR [K07203; EC 2.7.11.1]
- RPTOR (102742382): regulatory associated protein of mTOR [K07204]
- EIF4EBP1 (102729820): eukaryotic translation initiation factor 4E-binding protein 1 [K07205]
- TSC1 (102740017): hamartin isoform X1 [K07206]
- TSC2 (102736702): tuberin [K07207]
- RHEB (102739066): GTP-binding protein Rheb [K07208]
- IKBKB (102750184): inhibitor of nuclear factor kappa-B kinase subunit beta isoform X2 [K07209; EC 2.7.11.10]
- IKBKG (102742694): NF-kappa-B essential modulator [K07210]
- STK11 (102727190): serine/threonine-protein kinase STK11 isoform X2 [K07298; EC 2.7.11.1]
- GNB3 (102732783): guanine nucleotide-binding protein G(I)/G(S)/G(T) subunit beta-3 isoform X1 [K07825]
- GNG2 (102725746): guanine nucleotide-binding protein G(I)/G(S)/G(O) subunit gamma-2 [K07826]
- KRAS (102727145): GTPase KRas [K07827]
- NRAS (102746431): GTPase NRas [K07828]
- COL9A1 (102727971): collagen type IX alpha [K08131]
- COL9A3 (102745360): collagen type IX alpha [K08131]
- COL9A2 (102750929): collagen type IX alpha [K08131]
- MLST8 (102726860): target of rapamycin complex subunit LST8 [K08266]
- DDIT4 (102748228): DNA-damage-inducible transcript 4 [K08270]
- LPAR5 (102740491): lysophosphatidic acid receptor 5 [K08390]
- RXRA (102744481): retinoic acid receptor RXR-alpha [K08524]
- TGFA (102738528): protransforming growth factor alpha isoform X1 [K08774]
- CREB3L2 (102735888): cyclic AMP-responsive element-binding protein 3-like protein 2 [K09048]
- CREB3 (102743115): cyclic AMP-responsive element-binding protein 3 isoform X1 [K09048]
- CREB3L4 (102744352): cyclic AMP-responsive element-binding protein 3-like protein 4 isoform X1 [K09048]
- CREB3L3 (102746287): cyclic AMP-responsive element-binding protein 3-like protein 3 isoform X2 [K09048]
- CREB3L1 (102750583): cyclic AMP-responsive element-binding protein 3-like protein 1 [K09048]
- ATF6B (102746490): cyclic AMP-dependent transcription factor ATF-6 beta [K09049]
- FOXO3 (102731932): forkhead box protein O3 [K09408]
- MYB (102746791): transcriptional activator Myb [K09420]
- HSP90B1 (102748081): heat shock protein 90kDa beta [K09487]
- CDC37 (102747171): hsp90 co-chaperone Cdc37 isoform X1 [K09554]
- AREG (102741253): amphiregulin [K09782]
- EREG (102742461): epiregulin [K09784]
- CCND2 (102747548): G1/S-specific cyclin-D2 [K10151]
- CCND3 (102736121): G1/S-specific cyclin-D3 [K10152]
- TLR2 (102737828): LOW QUALITY PROTEIN: toll-like receptor 2 [K10159]
- TLR4 (102749618): toll-like receptor 4 [K10160]
- TCL1A (102726680): T-cell leukemia/lymphoma 1A [K10167]
- JAK1 (102736730): tyrosine-protein kinase JAK1 [K11217; EC 2.7.10.2]
- JAK3 (102727785): tyrosine-protein kinase JAK3 isoform X1 [K11218; EC 2.7.10.2]
- PPP2R3A (102725650): serine/threonine-protein phosphatase 2A regulatory subunit B'' [K11583]
- PPP2R3C (102730430): serine/threonine-protein phosphatase 2A regulatory subunit B'' [K11583]
- PPP2R3B (102734632): serine/threonine-protein phosphatase 2A regulatory subunit B'' [K11583]
- PPP2R5E (102726439): serine/threonine-protein phosphatase 2A regulatory subunit B' [K11584]
- PPP2R5B (102727753): serine/threonine-protein phosphatase 2A regulatory subunit B' [K11584]
- PPP2R5C (102732491): serine/threonine-protein phosphatase 2A regulatory subunit B' [K11584]
- PPP2R5A (102733801): serine/threonine-protein phosphatase 2A regulatory subunit B' [K11584]
- PPP2R5D (102739596): serine/threonine-protein phosphatase 2A regulatory subunit B' [K11584]
- PPP2R5B (102748458): serine/threonine-protein phosphatase 2A regulatory subunit B' [K11584]
- 102733908: phosphoinositide 3-kinase adapter protein 1 [K12230]
- PIK3AP1 (102734238): phosphoinositide 3-kinase adapter protein 1 [K12230]
- NTF4 (102728599): neurotrophin 4 [K12457]
- NOS3 (102740880): nitric oxide synthase, endothelial [K13242; EC 1.14.13.39]
- 102741156: nitric oxide synthase, endothelial-like [K13242; EC 1.14.13.39]
- SGK1 (102735522): serine/threonine-protein kinase Sgk1 isoform X1 [K13302; EC 2.7.11.1]
- SGK2 (102742674): serine/threonine-protein kinase Sgk2 isoform X1 [K13303; EC 2.7.11.1]
- SGK3 (102743593): serine/threonine-protein kinase Sgk3 isoform X1 [K13304; EC 2.7.11.1]
- IGF2 (102736338): insulin-like growth factor II [K13769]
- IRS1 (102729040): insulin receptor substrate 1 [K16172]
- YWHAB (102736059): 14-3-3 protein beta/alpha [K16197]
- YWHAZ (102742022): 14-3-3 protein zeta/delta [K16197]
- YWHAG (102729432): 14-3-3 protein gamma [K16198]
- YWHAH (102736014): 14-3-3 protein eta [K16198]
- RBL2 (102738079): retinoblastoma-like protein 2 [K16332]
- CRTC2 (102745382): CREB-regulated transcription coactivator 2 [K16333]
- PHLPP2 (102745176): PH domain leucine-rich repeat-containing protein phosphatase 2 [K16340; EC 3.1.3.16]
- PHLPP1 (102750800): PH domain leucine-rich repeat-containing protein phosphatase 1 [K16340; EC 3.1.3.16]
- BCL2L11 (102746004): bcl-2-like protein 11 isoform X3 [K16341]
- TCL1B (102726378): T-cell leukemia/lymphoma 1B [K16836]
- MTCP1 (102747678): protein p13 MTCP-1 [K16837]
- THBS1 (102739409): thrombospondin-1 [K16857]
- VEGFB (102749006): vascular endothelial growth factor B isoform X2 [K16858]
- PGF (102730380): placenta growth factor [K16859]
- PDGFB (102749801): platelet-derived growth factor subunit B isoform X1 [K17386]
- 102749895: fibroblast growth factor 1-like [K18496]
- FGF2 (102741264): fibroblast growth factor 2 [K18497]
- COL2A1 (102738842): collagen alpha-1(II) chain isoform X1 [K19719]
- PIK3CG (102744111): phosphatidylinositol 4,5-bisphosphate 3-kinase catalytic subunit gamma isoform isoform X1 [K21289; EC 2.7.1.153]
- PIK3R6 (102735278): phosphoinositide-3-kinase regulatory subunit 5/6 [K21290]
- FGF23 (102747259): fibroblast growth factor 23 [K22428]
- FGF21 (102727569): fibroblast growth factor 21 [K22429]
- FGF19 (102747801): fibroblast growth factor 19 [K22603]
- PKN2 (102741296): serine/threonine-protein kinase N2 isoform X1 [K23691; EC 2.7.11.13]
- PKN3 (102741449): serine/threonine-protein kinase N3 isoform X2 [K23692; EC 2.7.11.13]
- NRTN (102745526): neurturin [K25414]
- PSPN (102736739): persephin [K25416]

This pathway is PI3K-Akt signaling pathway - Leptonychotes weddellii (Weddell seal).
KEGG pathway lww04151
Class: Environmental Information Processing > Signal transduction

The phosphatidylinositol 3' -kinase(PI3K)-Akt signaling pathway is activated by many types of cellular stimuli or toxic insults and regulates fundamental cellular functions such as transcription, translation, proliferation, growth, and survival. The binding of growth factors to their receptor tyrosine kinase (RTK) or G protein-coupled receptors (GPCR) stimulates class Ia and Ib PI3K isoforms, respectively. PI3K catalyzes the production of phosphatidylinositol-3,4,5-triphosphate (PIP3) at the cell membrane. PIP3 in turn serves as a second messenger that helps to activate Akt. Once active, Akt can control key cellular processes by phosphorylating substrates involved in apoptosis, protein synthesis, metabolism, and cell cycle.
